Lysine degradation - Methylophaga nitratireducenticrescens
KEGG pathway mej00310
Organism: Methylophaga nitratireducenticrescens (Prokaryotes > Bacteria > other Gammaproteobacteria > Methylophaga)
Derived from the reference map by orthology, which does not show that the pathway is active here.
Class: Metabolism > Amino acid metabolism

## Reactions
* 5-Oxopentanoate <=> Glutarate. 5-Oxopentanoate + NAD+ + H2O <=> Glutarate + NADH + H+ (R02401, EC 1.2.1.20). Catalysed by succinate-semialdehyde dehydrogenase / glutarate-semialdehyde dehydrogenase: Q7A_1189.
* Enzyme N6-(dihydrolipoyl)lysine => Enzyme N6-(lipoyl)lysine. Enzyme N6-(dihydrolipoyl)lysine + NAD+ <=> Enzyme N6-(lipoyl)lysine + NADH + H+ (R07618, EC 1.8.1.4). Catalysed by dihydrolipoyl dehydrogenase: lpdA (Q7A_2083).
* D-Lysine <=> 6-Amino-2-oxohexanoate. D-Lysine + 2-Oxo acid <=> 6-Amino-2-oxohexanoate + D-Amino acid (R02851, EC 2.6.1.21). Catalysed by D-alanine transaminase: dat (Q7A_2828).
